L-serine biosynthesis in Nocardioides scoriae

Class: Amino-acid biosynthesis. Proteins placed by automatic annotation (unreviewed entries).

Sub-pathway: L-serine from 3-phospho-D-glycerate
Step 1 of 3: phosphoglycerate dehydrogenase (EC 1.1.1.95); 2-oxoglutarate reductase (EC 1.1.1.399). Genes: SAMN04488570_3767 (A0A1H1YA18)
  (2R)-3-phosphoglycerate + NAD(+) = 3-phosphooxypyruvate + NADH + H(+) [RHEA:12641]
  (R)-2-hydroxyglutarate + NAD(+) = 2-oxoglutarate + NADH + H(+) [RHEA:49612]
Step 2 of 3: phosphoserine transaminase (EC 2.6.1.52). Genes: serC (SAMN04488570_1905, A0A1H1SAK1)
  O-phospho-L-serine + 2-oxoglutarate = 3-phosphooxypyruvate + L-glutamate [RHEA:14329]
  4-(phosphooxy)-L-threonine + 2-oxoglutarate = (R)-3-hydroxy-2-oxo-4-phosphooxybutanoate + L-glutamate [RHEA:16573]
Step 3 of 3: phosphoserine phosphatase (EC 3.1.3.3). Genes: SAMN04488570_0833 (A0A1H1NCB3)
  O-phospho-D-serine + H2O = D-serine + phosphate [RHEA:24873]
  O-phospho-L-serine + H2O = L-serine + phosphate [RHEA:21208]
